# Protein biosynthesis > organelle machinery > translation initiation > initiation factor (IF-3)

Organism: Chenopodium quinoa
Source: MapMan bin assignment (PLAZA 5.0)

Genes assigned to this bin (5):
- AUR62010020
- LOC110715763 (translation initiation factor IF3-4, chloroplastic-like)
- LOC110721869 (translation initiation factor IF3-4, chloroplastic-like)
- LOC110737674 (uncharacterized LOC110737674)
- LOC110739072 (translation initiation factor IF3-1, mitochondrial-like)

Identifier: 17.7.3.4
Parent bin: Protein biosynthesis > organelle machinery > translation initiation
